ajugose biosynthesis II (galactinol-independent)

Organism: Volvox carteri
Source: VcarteriCyc enzyme list, placed on PMN pathways by enzyme name (computationally predicted pathway/genome database)

Identifier: PWY-5343
Synonyms: verbascose biosynthesis II (galactinol-independent); ajugose biosynthesis II (via galactan:galactan galactosyltransferase)
Pathway class: Oligosaccharide Biosynthesis
Evidence in the reference record: computational

Summary (from the reference record of this pathway):
General Information: verbascose and ajugose are two members of the so-called 'raffinose series' of sucrosyl oligosaccharides (also known as raffinose family oligosaccharides, RFOs). Sucrosyl oligosaccharides represent a large portion of primary oligosaccharides in plants (defined as oligosaccharides synthesized by the action of a glycosyl transferase that mediates the transfer of a glycopyranosyl residue to either the glucopyranosyl or fructofuranosyl moiety of sucrose. They are differentiated from secondary oligosaccharides which are generated by the hydrolysis of higher oligosaccharides, polysaccharides or heterosides. For review, see ). Members of the raffinose series occur at least in traces in each plant family; it is one of the most widespread sucrosyl oligosaccharide series in flowering plants and might even be ubiquitous (see for review). This series comprises raffinose, stachyose, verbascose,ajugose (see also ajugose biosynthesis I (galactinol-dependent)) as well as several other compounds with a higher degree of polymerization (DP; the highest is a nonasaccharide; none of these higher-DP oligosaccharides in the series have not yet been named). The sugars of this series consist of α1,6-linked chains of D-galactose attached to the 6-glucosyl position of sucrose. They are synthesized in leaves, roots and tubers. Raffinose and stachyose are the two most commonly found oligosaccharides of this series (see stachyose biosynthesis). However, higher RFOs with DP are also found in certain species such as the frost-hardy Ajuga reptans, in which both short-chain and long-chain RFOs are present and have been speculated to act as antifreeze or antisalt agents [PMID 12232288, 12228647, 12223871, 10758476]. The biosynthesis of higher-DP RFOs appears to occurs via two routes: one is dependent on galactinol, and requires enzymes similar to that of the stachyose biosynthesis pathway, the other does not appear to require galactinol (this pathway). This latter route has been discovered recently [PMID 12232288, 12060258]. Enzymes of the pathway: A single enzyme has been described that can catalyze all the polymerization steps of this pathway. This enzyme, galactan:galactan galactosyltransferase, catalyzes the chain elongation of RFOs by transferring a terminal α-galactosyl residue from one RFO molecule to another instead of using galactinol as galactosyl donor [PMID 12060258, 15034167].

Reactions in order:
1. 2 raffinose => stachyose + sucrose (EC 2.4.1; RXN-8287)
   enzyme: alpha-galactosidase, encoded by Vocar.0001s0910
2. 2 stachyose => verbascose + raffinose (EC 2.4.1; RXN-8286)
   enzyme: alpha-galactosidase, encoded by Vocar.0001s0910
3. 2 verbascose => ajugose + stachyose (EC 2.4.1; RXN-8285)
   enzyme: alpha-galactosidase, encoded by Vocar.0001s0910

Genes (1): Vocar.0001s0910
